# Sobic.008G014801 targets (part 3 of 3)

Organism: Sorghum bicolor
Source: PlantRegMap
Method: promoter scan with the factor's binding motif, no further support

Genes with the motif in their promoter, continued:
Sobic.001G334100, Sobic.004G017900, Sobic.004G224800, Sobic.006G126600, Sobic.003G234701, Sobic.004G115000, Sobic.009G177400, Sobic.007G080840, Sobic.004G210101, Sobic.002G079000, Sobic.001G391500, Sobic.001G371100, Sobic.002G008100, Sobic.009G085900, Sobic.002G176700, Sobic.008G033350, Sobic.002G171500, Sobic.008G049000, Sobic.001G230000, Sobic.007G081800, Sobic.004G070900, Sobic.003G374400, Sobic.002G187032, Sobic.004G340100, Sobic.005G035300,
Sobic.010G024800, Sobic.003G280800, Sobic.008G032100, Sobic.010G226600, Sobic.005G074400, Sobic.009G002400, Sobic.007G094801, Sobic.003G128900, Sobic.010G130900, Sobic.001G114100, Sobic.007G180800, Sobic.009G134900, Sobic.010G118900, Sobic.008G191000, Sobic.010G195301, Sobic.006G128600, Sobic.002G134400, Sobic.001G155500, Sobic.010G199600, Sobic.005G086900, Sobic.010G195100, Sobic.002G106000, Sobic.004G253700, Sobic.004G208000, Sobic.009G005500,
Sobic.008G053600, Sobic.002G291066, Sobic.008G034900, Sobic.008G024900, Sobic.001G435000, Sobic.006G070298, Sobic.001G482200, Sobic.003G410900, Sobic.002G068300, Sobic.005G013550, Sobic.003G383700, Sobic.002G232800, Sobic.001G360200, Sobic.010G233000, Sobic.008G180400, Sobic.001G521400, Sobic.001G191000, Sobic.004G028800, Sobic.007G006600, Sobic.007G070200, Sobic.010G025600, Sobic.001G056900, Sobic.002G406801, Sobic.006G245600, Sobic.002G285450,
Sobic.003G198064, Sobic.010G044900, Sobic.006G031866, Sobic.001G460000, Sobic.002G257900, Sobic.004G058050, Sobic.008G072050, Sobic.005G110430, Sobic.005G227050, Sobic.004G031800, Sobic.003G435100, Sobic.005G042700, Sobic.003G105101, Sobic.001G526100, Sobic.002G170200, Sobic.004G002500, Sobic.003G275600, Sobic.002G344100, Sobic.010G051900, Sobic.006G279700, Sobic.010G011700, Sobic.008G091100, Sobic.007G124100, Sobic.010G081700, Sobic.009G209100,
Sobic.010G215100, Sobic.009G057600, Sobic.005G111800, Sobic.002G165700, Sobic.006G089350, Sobic.002G316100, Sobic.001G490350, Sobic.009G249400, Sobic.003G005800, Sobic.002G199850, Sobic.006G054900, Sobic.005G060000, Sobic.001G327900, Sobic.005G213900, Sobic.007G187100, Sobic.010G184000, Sobic.004G298100, Sobic.002G401600, Sobic.009G083500, Sobic.002G070500, Sobic.004G138500, Sobic.002G395801, Sobic.005G133700, Sobic.003G196500, Sobic.009G194700,
Sobic.003G200600, Sobic.007G125900, Sobic.005G207300, Sobic.009G056200, Sobic.009G063000, Sobic.005G000100, Sobic.002G280900, Sobic.003G373700, Sobic.002G034400, Sobic.002G148851, Sobic.002G156800, Sobic.001G002700, Sobic.002G385900, Sobic.003G001100, Sobic.009G223800, Sobic.009G048000, Sobic.004G182900, Sobic.001G089900, Sobic.001G047000, Sobic.007G029800, Sobic.005G120700, Sobic.001G017700, Sobic.006G147300, Sobic.008G006200, Sobic.009G184100,
Sobic.006G202100, Sobic.009G258400, Sobic.004G096900, Sobic.004G330800, Sobic.002G276600, Sobic.002G194300, Sobic.001G452900, Sobic.001G032700, Sobic.007G162000, Sobic.002G065000, Sobic.002G201200, Sobic.003G002600, Sobic.010G039200, Sobic.005G033600, Sobic.010G175900, Sobic.010G066800, Sobic.007G005500, Sobic.004G278100, Sobic.009G032300, Sobic.001G202900, Sobic.007G034200, Sobic.001G447500, Sobic.001G061300, Sobic.006G014100, Sobic.008G090150,
Sobic.002G395600, Sobic.002G324100, Sobic.005G076000, Sobic.002G136100, Sobic.005G211400, Sobic.005G197300, Sobic.004G207700, Sobic.004G086150, Sobic.008G043900, Sobic.006G013600, Sobic.007G176600, Sobic.003G374200, Sobic.007G216800, Sobic.003G244700, Sobic.004G245400, Sobic.003G276200, Sobic.002G314950, Sobic.008G124500, Sobic.001G317950, Sobic.004G033700, Sobic.005G096700, Sobic.010G164800, Sobic.001G106900, Sobic.005G156201, Sobic.001G045500,
Sobic.004G056400, Sobic.005G072700, Sobic.006G160400, Sobic.009G253800, Sobic.001G333300, Sobic.008G062500, Sobic.002G299300, Sobic.005G186700, Sobic.003G315800, Sobic.005G048800, Sobic.003G220600, Sobic.001G232600, Sobic.003G052200, Sobic.009G159400, Sobic.010G207325, Sobic.001G338700, Sobic.010G270300, Sobic.008G190000, Sobic.010G239900, Sobic.001G129750, Sobic.001G142400, Sobic.002G142000, Sobic.002G153900, Sobic.002G398200, Sobic.005G010900,
Sobic.002G292400, Sobic.004G311550, Sobic.006G034300, Sobic.002G028201, Sobic.003G402300, Sobic.003G161700, Sobic.004G166800, Sobic.009G068500, Sobic.007G079901, Sobic.010G100700, Sobic.003G051300, Sobic.010G139100, Sobic.001G287301, Sobic.004G168900, Sobic.004G278200, Sobic.002G001100, Sobic.007G026400, Sobic.007G042150, Sobic.004G287600, Sobic.004G297400, Sobic.008G119600, Sobic.005G113300, Sobic.004G256600, Sobic.008G147000, Sobic.010G137200,
Sobic.010G271300, Sobic.004G135800, Sobic.001G238400, Sobic.010G085500, Sobic.006G233100, Sobic.004G153800, Sobic.010G262650, Sobic.002G384300, Sobic.009G194200, Sobic.009G230600, Sobic.002G189600, Sobic.010G111300, Sobic.006G129466, Sobic.004G018400, Sobic.008G176000, Sobic.009G033800, Sobic.002G104050, Sobic.002G322100, Sobic.004G003501, Sobic.010G106900, Sobic.003G372100, Sobic.010G067500, Sobic.003G133800, Sobic.009G230900, Sobic.006G105750,
Sobic.010G186400, Sobic.002G215100, Sobic.001G311200, Sobic.006G260500, Sobic.004G159400, Sobic.008G018800, Sobic.001G137200, Sobic.009G005900, Sobic.009G051900, Sobic.010G184100, Sobic.006G127900, Sobic.007G047400, Sobic.004G099400, Sobic.005G129400, Sobic.002G157500, Sobic.006G077800, Sobic.001G350100, Sobic.003G243100, Sobic.001G096700, Sobic.004G149400, Sobic.002G170700, Sobic.009G163400, Sobic.001G359300, Sobic.001G167000, Sobic.007G172800,
Sobic.007G099700, Sobic.005G186200, Sobic.004G066401, Sobic.002G172200, Sobic.009G200632, Sobic.010G187600, Sobic.010G262900, Sobic.002G134700, Sobic.006G053900, Sobic.006G261550, Sobic.001G344150, Sobic.006G187800, Sobic.004G062900, Sobic.007G013601, Sobic.001G037150, Sobic.005G072500, Sobic.008G154000, Sobic.003G022800, Sobic.010G116650, Sobic.002G015600, Sobic.005G213000, Sobic.006G057733, Sobic.007G175400, Sobic.004G331800, Sobic.009G245400,
Sobic.005G165566, Sobic.003G119200, Sobic.010G243600, Sobic.003G104100, Sobic.002G399700, Sobic.002G068400, Sobic.004G231001, Sobic.003G262650, Sobic.001G022100, Sobic.002G287000, Sobic.007G059100, Sobic.003G368000, Sobic.007G060100, Sobic.002G235700, Sobic.004G081800, Sobic.002G049200, Sobic.001G510300, Sobic.010G209100, Sobic.003G249100, Sobic.001G528600, Sobic.001G148900, Sobic.004G028900, Sobic.003G027300, Sobic.003G161600, Sobic.001G092250,
Sobic.006G095300, Sobic.010G023800, Sobic.002G261400, Sobic.001G297000, Sobic.005G019100, Sobic.002G034700, Sobic.004G074200, Sobic.002G271700, Sobic.006G050300, Sobic.005G110481, Sobic.005G186400, Sobic.009G066200, Sobic.004G154800, Sobic.008G168500, Sobic.003G445000, Sobic.001G331500, Sobic.002G197650, Sobic.007G147200, Sobic.002G203800, Sobic.007G153200, Sobic.008G082500, Sobic.010G238800, Sobic.001G515100, Sobic.010G269700, Sobic.004G278700,
Sobic.001G181200, Sobic.006G250500, Sobic.007G224700, Sobic.010G214100, Sobic.007G208600, Sobic.010G142650, Sobic.003G210300, Sobic.002G206200, Sobic.003G353800, Sobic.010G086900, Sobic.004G020600, Sobic.010G001100, Sobic.010G256500, Sobic.002G168700, Sobic.004G012100, Sobic.005G206100, Sobic.006G145200, Sobic.003G264000, Sobic.009G170550, Sobic.007G120700, Sobic.001G007800, Sobic.009G016900, Sobic.006G184100, Sobic.010G032600, Sobic.004G140900,
Sobic.003G074000, Sobic.005G029000, Sobic.004G346200, Sobic.001G024900, Sobic.009G057200, Sobic.010G272400, Sobic.005G199300, Sobic.009G250300, Sobic.003G238500, Sobic.004G121600, Sobic.006G122900, Sobic.009G025800, Sobic.010G152200, Sobic.006G245700, Sobic.010G122400, Sobic.001G022000, Sobic.005G094900, Sobic.003G020100, Sobic.002G321600, Sobic.010G217200, Sobic.004G114300, Sobic.001G167701, Sobic.003G436200, Sobic.008G120600, Sobic.001G146200,
Sobic.008G111500, Sobic.008G144800, Sobic.001G153900, Sobic.007G114650, Sobic.003G154450, Sobic.007G188100, Sobic.007G183900, Sobic.004G073300, Sobic.004G223600, Sobic.010G252600, Sobic.007G120401, Sobic.001G342300, Sobic.005G050300, Sobic.001G333700, Sobic.007G202540, Sobic.003G155400, Sobic.003G253400, Sobic.004G133750, Sobic.010G123500, Sobic.007G032000, Sobic.010G246900, Sobic.007G069700, Sobic.002G059600, Sobic.009G002500, Sobic.003G423600,
Sobic.009G180200, Sobic.007G041300, Sobic.001G169200, Sobic.005G139300, Sobic.010G052500, Sobic.002G293200, Sobic.002G358400, Sobic.008G059000, Sobic.002G293500, Sobic.001G176400, Sobic.003G414900, Sobic.002G015800, Sobic.009G009300, Sobic.009G248500, Sobic.006G114600, Sobic.002G000600, Sobic.001G530300, Sobic.005G170400, Sobic.006G273500, Sobic.001G281400, Sobic.003G125266, Sobic.010G166100, Sobic.002G092050, Sobic.010G226000, Sobic.003G128600,
Sobic.005G172200, Sobic.004G358500, Sobic.001G097700, Sobic.010G029200, Sobic.002G203000, Sobic.K003000, Sobic.008G142301, Sobic.009G145200, Sobic.002G206400, Sobic.005G044400, Sobic.002G151600, Sobic.009G236200, Sobic.002G199800, Sobic.002G156750, Sobic.003G039900, Sobic.008G179600, Sobic.002G173300, Sobic.002G155301, Sobic.002G150932, Sobic.004G110700, Sobic.001G439100, Sobic.001G332933, Sobic.002G380150, Sobic.002G191300, Sobic.008G026800,
Sobic.003G169800, Sobic.007G067900, Sobic.006G056300, Sobic.010G026600, Sobic.009G158400, Sobic.003G419900, Sobic.010G243100, Sobic.006G056700, Sobic.002G146601, Sobic.002G005000, Sobic.003G106200, Sobic.007G042800, Sobic.003G008600, Sobic.003G025500, Sobic.001G148700, Sobic.010G271100, Sobic.003G210701, Sobic.010G235800, Sobic.003G189333, Sobic.007G090448, Sobic.006G100400, Sobic.001G316300, Sobic.007G182500, Sobic.007G165000, Sobic.004G029651,
Sobic.009G014400, Sobic.001G095700, Sobic.001G460800, Sobic.005G203500, Sobic.005G166500, Sobic.006G146500, Sobic.005G021950, Sobic.007G099133, Sobic.001G350600, Sobic.005G117001, Sobic.007G211000, Sobic.009G229200, Sobic.005G175150, Sobic.004G208900, Sobic.008G064300, Sobic.008G004000, Sobic.007G193400, Sobic.005G075200, Sobic.010G273300, Sobic.005G170300, Sobic.010G243200, Sobic.001G148400, Sobic.002G379201, Sobic.009G026200, Sobic.002G077100,
Sobic.004G146900, Sobic.003G188300, Sobic.002G150100, Sobic.004G127350, Sobic.004G090200, Sobic.008G019400, Sobic.K030100, Sobic.002G178200, Sobic.004G076900, Sobic.006G180800, Sobic.004G102700, Sobic.001G339600, Sobic.007G020100, Sobic.005G064200, Sobic.K007600, Sobic.010G214200, Sobic.002G382100, Sobic.001G094500, Sobic.002G199100, Sobic.003G048200, Sobic.002G022600, Sobic.007G127700, Sobic.002G396000, Sobic.004G167500, Sobic.002G309600,
Sobic.010G160800, Sobic.001G138200, Sobic.004G268400, Sobic.006G168000, Sobic.005G081000, Sobic.004G076400, Sobic.003G215700, Sobic.006G256200, Sobic.005G125100, Sobic.003G248400, Sobic.002G427400, Sobic.008G059100, Sobic.010G217100, Sobic.005G192100, Sobic.009G041700, Sobic.005G017801, Sobic.004G202200, Sobic.002G034100, Sobic.002G290000, Sobic.007G163001, Sobic.001G148200, Sobic.010G261700, Sobic.007G020700, Sobic.008G007700, Sobic.004G326000,
Sobic.005G023400, Sobic.004G035300, Sobic.010G065600, Sobic.001G178800, Sobic.008G019300, Sobic.007G022700, Sobic.010G053300, Sobic.003G192701, Sobic.006G050550, Sobic.010G185100, Sobic.010G006800, Sobic.002G144800, Sobic.008G143800, Sobic.003G336800, Sobic.003G425600, Sobic.001G050000, Sobic.003G406600, Sobic.009G023700, Sobic.009G130400, Sobic.009G243000, Sobic.007G144000, Sobic.005G093300, Sobic.003G291050, Sobic.002G034301, Sobic.001G244900,
Sobic.010G054600, Sobic.007G201900, Sobic.005G146666, Sobic.008G004600, Sobic.002G251100, Sobic.006G114800, Sobic.004G095800, Sobic.008G191850, Sobic.006G074400, Sobic.004G333800, Sobic.005G149500, Sobic.010G047500, Sobic.005G054300, Sobic.001G238200, Sobic.010G112100, Sobic.003G013300, Sobic.003G445400, Sobic.010G017300, Sobic.003G406500, Sobic.002G235600, Sobic.003G428700, Sobic.002G365400, Sobic.008G024300, Sobic.010G261900, Sobic.009G151700,
Sobic.004G130300, Sobic.003G356900, Sobic.004G002300, Sobic.001G090600, Sobic.001G041800, Sobic.010G102600, Sobic.007G060900, Sobic.004G348000, Sobic.009G069700, Sobic.008G113900, Sobic.004G129400, Sobic.009G107140, Sobic.006G020300, Sobic.003G016200, Sobic.008G062601, Sobic.001G215700, Sobic.004G157100, Sobic.004G092300, Sobic.001G220066, Sobic.004G147300, Sobic.007G147700, Sobic.002G128200, Sobic.003G189100, Sobic.002G380200, Sobic.001G067300,
Sobic.001G512400, Sobic.010G208600, Sobic.005G038100, Sobic.001G431900, Sobic.002G056800, Sobic.003G032450, Sobic.006G127350, Sobic.009G015300, Sobic.005G060900, Sobic.001G075400, Sobic.003G221600, Sobic.001G405000, Sobic.010G150100, Sobic.002G331200, Sobic.006G215000, Sobic.001G199200, Sobic.001G476700, Sobic.007G012300, Sobic.001G489075, Sobic.001G543700, Sobic.004G206100, Sobic.001G345100, Sobic.009G067800, Sobic.001G078000, Sobic.001G484800,
Sobic.005G133000, Sobic.004G251701, Sobic.004G014200, Sobic.006G280300, Sobic.004G210800, Sobic.002G036100, Sobic.010G198800, Sobic.010G208900, Sobic.010G162400, Sobic.004G004200, Sobic.010G229801, Sobic.004G319400, Sobic.010G087600, Sobic.002G048800, Sobic.010G153300, Sobic.007G104866, Sobic.007G162800, Sobic.010G231300, Sobic.008G134600, Sobic.008G121850, Sobic.008G114000, Sobic.008G154200, Sobic.001G018800, Sobic.010G107300, Sobic.006G026000,
Sobic.010G191301, Sobic.001G343832, Sobic.006G022400, Sobic.008G061701, Sobic.003G213800, Sobic.008G094600, Sobic.010G235600, Sobic.006G141600, Sobic.010G248100, Sobic.002G278600, Sobic.004G028100, Sobic.004G043750, Sobic.K006300, Sobic.006G201600, Sobic.004G060300, Sobic.001G064200, Sobic.009G200500, Sobic.002G285375, Sobic.007G071200, Sobic.008G078966, Sobic.010G246600, Sobic.004G339000, Sobic.004G271500, Sobic.009G256500, Sobic.007G069200,
Sobic.003G130700, Sobic.007G059900, Sobic.001G456500, Sobic.010G212100, Sobic.003G068200, Sobic.001G541000, Sobic.002G073600, Sobic.003G264700, Sobic.002G338000, Sobic.010G239500, Sobic.006G281900, Sobic.007G146500, Sobic.008G127100, Sobic.004G234300, Sobic.004G104600, Sobic.008G156800, Sobic.001G411900, Sobic.002G118200, Sobic.004G259366, Sobic.001G337800, Sobic.001G312100, Sobic.001G264550, Sobic.003G417500, Sobic.008G080300, Sobic.003G249050,
Sobic.006G119700, Sobic.002G349300, Sobic.004G104400, Sobic.010G098800, Sobic.010G116000, Sobic.006G227000, Sobic.005G110523, Sobic.008G193400, Sobic.003G089000, Sobic.006G249100, Sobic.001G084700, Sobic.008G042000, Sobic.001G258500, Sobic.009G230400, Sobic.003G055600, Sobic.004G271400, Sobic.009G241801, Sobic.009G147000, Sobic.003G014300, Sobic.002G055100, Sobic.K024800, Sobic.009G252200, Sobic.009G250900, Sobic.001G261561, Sobic.003G024000,
Sobic.002G421200, Sobic.004G358600, Sobic.005G025900, Sobic.010G195200, Sobic.003G216000, Sobic.004G069850, Sobic.007G012900, Sobic.004G091100, Sobic.003G257800, Sobic.006G274866, Sobic.008G115500, Sobic.008G165000, Sobic.003G349000, Sobic.001G512300, Sobic.005G074000, Sobic.002G269500, Sobic.007G121000, Sobic.009G107200, Sobic.005G207100, Sobic.004G025100, Sobic.002G001600, Sobic.010G024200, Sobic.004G319050, Sobic.001G339200, Sobic.003G398900,
Sobic.010G236900, Sobic.002G123100, Sobic.004G004400, Sobic.002G013300, Sobic.001G458900, Sobic.007G196500, Sobic.008G173200, Sobic.001G016200, Sobic.010G201500, Sobic.007G123000, Sobic.009G032400, Sobic.001G003500, Sobic.002G210401, Sobic.009G125000, Sobic.005G182900, Sobic.002G184700, Sobic.001G046300, Sobic.003G404900, Sobic.006G151800, Sobic.006G165600, Sobic.010G099200, Sobic.007G203850, Sobic.003G378201, Sobic.009G257300, Sobic.005G138150,
Sobic.001G062700, Sobic.008G081100, Sobic.006G083500, Sobic.002G047700, Sobic.010G125900, Sobic.004G001500, Sobic.003G233300, Sobic.006G198200, Sobic.004G131900, Sobic.004G239200, Sobic.003G344900, Sobic.001G521600, Sobic.008G180200, Sobic.007G080300, Sobic.002G206100, Sobic.002G424700, Sobic.004G042000, Sobic.001G246900, Sobic.001G038450, Sobic.006G230000, Sobic.002G191450, Sobic.009G181000, Sobic.002G211600, Sobic.010G197000, Sobic.004G154600,
Sobic.009G130500, Sobic.007G195800, Sobic.005G063700, Sobic.003G439200, Sobic.002G090400, Sobic.008G103900, Sobic.002G035800, Sobic.004G201700, Sobic.003G355100, Sobic.007G069101, Sobic.003G272700, Sobic.007G016400, Sobic.005G135300, Sobic.005G060300, Sobic.010G223600, Sobic.001G231400, Sobic.003G084800, Sobic.002G234600, Sobic.004G233500, Sobic.009G078700, Sobic.002G380500, Sobic.001G182500, Sobic.010G152900, Sobic.010G092600, Sobic.010G109000,
Sobic.010G060600, Sobic.004G274800, Sobic.001G353300, Sobic.008G075100, Sobic.004G241700, Sobic.009G076100, Sobic.001G241600, Sobic.007G223400, Sobic.007G007900, Sobic.010G009800, Sobic.002G051600, Sobic.002G113066, Sobic.001G006700, Sobic.009G019800, Sobic.003G069100, Sobic.010G235900, Sobic.008G169300, Sobic.001G244400, Sobic.006G024000, Sobic.002G171101, Sobic.003G421600, Sobic.010G246700, Sobic.008G046000, Sobic.004G302700, Sobic.010G022800,
Sobic.009G242600, Sobic.004G286250, Sobic.004G357900, Sobic.007G088000, Sobic.002G114800, Sobic.009G053900, Sobic.009G031300, Sobic.009G025500, Sobic.010G154600, Sobic.009G119300, Sobic.006G190000, Sobic.004G042700, Sobic.002G082300, Sobic.002G274800, Sobic.002G305200, Sobic.004G198600, Sobic.002G342300, Sobic.007G103666, Sobic.010G155901, Sobic.004G146100, Sobic.004G291000, Sobic.009G112000, Sobic.005G211000, Sobic.010G092000, Sobic.008G145400,
Sobic.008G034500, Sobic.005G006701, Sobic.008G078200, Sobic.007G126000, Sobic.009G114700, Sobic.007G134260, Sobic.006G274200, Sobic.001G020350, Sobic.006G064200, Sobic.006G205700, Sobic.009G258100, Sobic.006G001800, Sobic.010G128601, Sobic.001G341600, Sobic.010G027600, Sobic.004G244600, Sobic.001G149700, Sobic.006G276566, Sobic.001G199900, Sobic.002G144025, Sobic.001G401975, Sobic.001G112350, Sobic.010G150325, Sobic.005G155600, Sobic.005G231300,
Sobic.002G247900, Sobic.005G148700, Sobic.002G167800, Sobic.009G220500, Sobic.010G086700, Sobic.009G165950, Sobic.010G057200, Sobic.002G356900, Sobic.002G207601, Sobic.002G044000, Sobic.004G233900, Sobic.005G003800, Sobic.004G357000, Sobic.009G255300, Sobic.002G368400, Sobic.003G284000, Sobic.005G128100, Sobic.002G417500, Sobic.007G037800, Sobic.010G183900, Sobic.010G232400, Sobic.010G055400, Sobic.002G157200, Sobic.001G284450, Sobic.002G256300,
Sobic.008G105900, Sobic.007G160600, Sobic.007G138501, Sobic.006G060800, Sobic.002G425900, Sobic.009G014900, Sobic.002G359700, Sobic.003G021200, Sobic.006G055100, Sobic.001G501300, Sobic.001G178600, Sobic.010G045300, Sobic.001G351700, Sobic.009G132600, Sobic.006G080000, Sobic.009G071500, Sobic.007G155100, Sobic.003G265900, Sobic.002G239450, Sobic.004G328200, Sobic.K031800, Sobic.001G243500, Sobic.001G371300, Sobic.006G131600, Sobic.001G110600,
Sobic.001G338600, Sobic.003G226000, Sobic.006G192266, Sobic.002G386000, Sobic.001G254700, Sobic.008G045000, Sobic.002G346200, Sobic.006G211000, Sobic.001G258900, Sobic.003G383100, Sobic.006G205100, Sobic.001G261533, Sobic.005G149100, Sobic.002G307500, Sobic.001G038300, Sobic.009G000900, Sobic.005G220250, Sobic.003G134800, Sobic.002G291600, Sobic.010G126300, Sobic.010G199300, Sobic.001G045600, Sobic.010G161525, Sobic.002G080400, Sobic.002G064750,
Sobic.001G034600, Sobic.008G042100, Sobic.004G226800, Sobic.001G542450, Sobic.008G192900, Sobic.002G089500, Sobic.004G210000, Sobic.006G234100, Sobic.009G168900, Sobic.001G047600, Sobic.003G325800, Sobic.010G275700, Sobic.007G077300, Sobic.010G138300, Sobic.010G001700, Sobic.001G060200, Sobic.009G133400, Sobic.001G399200, Sobic.007G212000, Sobic.003G070300, Sobic.006G015400, Sobic.002G300850, Sobic.005G217200, Sobic.002G349600, Sobic.004G053000,
Sobic.006G234300, Sobic.003G280700, Sobic.003G406300, Sobic.009G024000, Sobic.009G207900, Sobic.003G216800, Sobic.005G160100, Sobic.007G119900, Sobic.008G127800, Sobic.001G286900, Sobic.K028900, Sobic.004G004800, Sobic.002G046600, Sobic.001G007900, Sobic.001G415901, Sobic.004G288000, Sobic.002G184450, Sobic.010G231200, Sobic.004G240500, Sobic.001G526200, Sobic.010G066400, Sobic.002G051700, Sobic.010G116500, Sobic.002G202350, Sobic.002G411800,
Sobic.005G090300, Sobic.004G167900, Sobic.009G244300, Sobic.010G168400, Sobic.009G044100, Sobic.003G354000, Sobic.001G003300, Sobic.002G098500, Sobic.005G164400, Sobic.005G218700, Sobic.009G212300, Sobic.001G256300, Sobic.007G066508, Sobic.001G516100, Sobic.001G166600, Sobic.001G100000, Sobic.001G467800, Sobic.003G025600, Sobic.009G160100, Sobic.004G023100, Sobic.007G149300, Sobic.010G065700, Sobic.005G057900, Sobic.008G174400, Sobic.001G432000,
Sobic.002G279300, Sobic.004G356900, Sobic.009G114600, Sobic.006G231800, Sobic.002G194900, Sobic.009G033300, Sobic.001G145100, Sobic.004G190100, Sobic.001G275700, Sobic.006G071096, Sobic.002G161600, Sobic.005G101700, Sobic.006G044301, Sobic.001G292000, Sobic.010G186200, Sobic.005G002000, Sobic.002G007200, Sobic.002G112600, Sobic.007G203000, Sobic.005G060100, Sobic.004G120100, Sobic.002G347800, Sobic.004G003401, Sobic.004G065600, Sobic.001G409400,
Sobic.002G264600, Sobic.004G069700, Sobic.002G089600, Sobic.001G217400, Sobic.001G098100, Sobic.005G165400, Sobic.008G128600, Sobic.003G328200, Sobic.002G138400, Sobic.005G188100, Sobic.001G172200, Sobic.001G523700, Sobic.001G129200, Sobic.001G134800, Sobic.002G145000, Sobic.006G031701, Sobic.004G147500, Sobic.002G185400, Sobic.002G234000, Sobic.005G001200, Sobic.003G440100, Sobic.010G195600, Sobic.010G088700, Sobic.009G232800, Sobic.007G131950,
Sobic.010G024500, Sobic.006G051400, Sobic.005G082900, Sobic.004G016900, Sobic.002G013700, Sobic.006G062600, Sobic.005G231500, Sobic.008G171500, Sobic.003G253500, Sobic.006G147700, Sobic.001G429300, Sobic.007G106200, Sobic.006G252600, Sobic.005G016500, Sobic.003G076800, Sobic.010G104500, Sobic.010G177100, Sobic.008G080900, Sobic.004G306700, Sobic.007G071300, Sobic.004G045900, Sobic.007G014200, Sobic.006G118850, Sobic.010G155600, Sobic.003G198400,
Sobic.004G204100, Sobic.009G237800, Sobic.001G133900, Sobic.010G074000, Sobic.008G066401, Sobic.008G017200, Sobic.002G100950, Sobic.010G263300, Sobic.009G073200, Sobic.007G015800, Sobic.001G180900, Sobic.002G081100, Sobic.003G195600, Sobic.009G086300, Sobic.005G010600, Sobic.006G039000, Sobic.010G013600, Sobic.004G338800, Sobic.007G217300, Sobic.001G150033, Sobic.002G047400, Sobic.003G104700, Sobic.007G114100, Sobic.002G343901, Sobic.005G100400,
Sobic.009G077400, Sobic.001G309100, Sobic.007G072300, Sobic.002G251200, Sobic.005G032300, Sobic.002G407900, Sobic.001G080700, Sobic.003G255900, Sobic.002G184600, Sobic.005G027920, Sobic.006G114500, Sobic.010G245100, Sobic.001G024250, Sobic.001G244300, Sobic.001G278000, Sobic.003G119100, Sobic.008G154100, Sobic.002G080150, Sobic.001G261300, Sobic.004G002400, Sobic.002G418000, Sobic.010G170800, Sobic.008G174800, Sobic.007G047300, Sobic.009G037600,
Sobic.003G435300, Sobic.009G034200, Sobic.003G041500, Sobic.009G022200, Sobic.003G193900, Sobic.001G540900, Sobic.001G274300, Sobic.004G235851, Sobic.006G036500, Sobic.004G077400, Sobic.008G179800, Sobic.004G067300, Sobic.007G178700, Sobic.002G212100, Sobic.002G426600, Sobic.003G078700, Sobic.009G067301, Sobic.010G020800, Sobic.005G160801, Sobic.007G090424, Sobic.006G117500, Sobic.005G104100, Sobic.007G177100, Sobic.002G035600, Sobic.001G435201,
Sobic.001G309666, Sobic.004G295900, Sobic.004G003600, Sobic.008G138200, Sobic.003G369000, Sobic.010G115450, Sobic.004G338100, Sobic.003G216232, Sobic.007G154500, Sobic.006G270700, Sobic.007G063000, Sobic.009G124000, Sobic.005G182300, Sobic.001G140950, Sobic.007G022600, Sobic.004G016400, Sobic.006G269101, Sobic.004G305200, Sobic.003G220332, Sobic.001G220200, Sobic.006G255000, Sobic.010G039300, Sobic.010G005300, Sobic.001G053200, Sobic.004G239901,
Sobic.K020500, Sobic.001G308100, Sobic.007G014600, Sobic.001G513400, Sobic.003G251301, Sobic.007G100500, Sobic.004G317200, Sobic.004G320900, Sobic.003G101700, Sobic.009G232332, Sobic.007G101200, Sobic.009G131400, Sobic.009G197200, Sobic.007G165600, Sobic.010G002000, Sobic.003G378400, Sobic.004G019700, Sobic.002G010150, Sobic.009G183400, Sobic.007G103200, Sobic.008G013400, Sobic.006G273000, Sobic.006G078800, Sobic.001G175600, Sobic.007G164400,
Sobic.007G061100, Sobic.001G005500, Sobic.003G207300, Sobic.006G058900, Sobic.001G113200, Sobic.004G017950, Sobic.005G208200, Sobic.001G290000, Sobic.010G140400, Sobic.001G538425, Sobic.003G307801, Sobic.006G217300, Sobic.009G156000, Sobic.002G316000, Sobic.010G227600, Sobic.004G350900, Sobic.006G143700, Sobic.001G217900, Sobic.004G350200, Sobic.009G121400, Sobic.001G441500, Sobic.002G346000, Sobic.009G182400, Sobic.003G214900, Sobic.001G249900,
Sobic.007G128400, Sobic.002G080000, Sobic.004G086400, Sobic.005G046400, Sobic.010G074600, Sobic.005G135533, Sobic.003G203500, Sobic.004G122500, Sobic.003G210801, Sobic.004G098000, Sobic.001G327000, Sobic.001G095900, Sobic.009G029700, Sobic.008G192600, Sobic.004G149150, Sobic.008G170800, Sobic.001G070600, Sobic.004G021100, Sobic.010G207450, Sobic.004G202600, Sobic.009G254900, Sobic.008G102000, Sobic.002G413100, Sobic.004G210601, Sobic.001G226100,
Sobic.010G263151, Sobic.008G147300, Sobic.006G018100, Sobic.006G001700, Sobic.004G132900, Sobic.003G359000, Sobic.009G114300, Sobic.007G189800, Sobic.005G166100, Sobic.002G120200, Sobic.001G389600, Sobic.007G181900, Sobic.010G015100, Sobic.010G276400, Sobic.003G444700, Sobic.005G138900, Sobic.002G400700, Sobic.008G137000, Sobic.006G213400, Sobic.002G219333, Sobic.009G027000, Sobic.010G061300, Sobic.009G237600, Sobic.009G127500, Sobic.004G152300,
Sobic.009G225500, Sobic.001G288700, Sobic.006G007450, Sobic.009G231300, Sobic.001G229100, Sobic.001G208700, Sobic.009G220800, Sobic.004G333200, Sobic.003G129900, Sobic.007G095366, Sobic.008G167600, Sobic.003G361300, Sobic.003G056900, Sobic.005G144201, Sobic.010G147100, Sobic.006G108832, Sobic.001G004000, Sobic.002G153800, Sobic.001G323500, Sobic.001G237700, Sobic.001G279400, Sobic.007G184400, Sobic.001G168800, Sobic.004G296500, Sobic.003G420400,
Sobic.001G303825, Sobic.004G053400, Sobic.003G250220, Sobic.006G201300, Sobic.009G152100, Sobic.005G034300, Sobic.001G072550, Sobic.002G154100, Sobic.003G175900, Sobic.008G186200, Sobic.010G022200, Sobic.008G146000, Sobic.001G045400, Sobic.005G087600, Sobic.002G205700, Sobic.004G099700, Sobic.006G058300, Sobic.004G353500, Sobic.007G167500, Sobic.001G155300, Sobic.001G230801, Sobic.001G476100, Sobic.004G089300, Sobic.003G194300, Sobic.003G042400,
Sobic.001G002900, Sobic.002G415100, Sobic.004G121700, Sobic.009G093200, Sobic.005G089900, Sobic.006G105800, Sobic.010G279100, Sobic.008G158266, Sobic.003G255200, Sobic.002G162400, Sobic.003G160200, Sobic.004G150901, Sobic.001G029600, Sobic.005G142900, Sobic.002G160600, Sobic.003G311300, Sobic.007G116400, Sobic.003G256700, Sobic.003G410400, Sobic.005G114400, Sobic.007G121300, Sobic.001G320000, Sobic.009G216500, Sobic.008G008500, Sobic.004G358800,
Sobic.005G185300, Sobic.001G110500, Sobic.010G275800, Sobic.007G032300, Sobic.006G261500, Sobic.001G100800, Sobic.008G164300, Sobic.009G228700, Sobic.006G008900, Sobic.004G187701, Sobic.010G138400, Sobic.006G272500, Sobic.001G120500, Sobic.001G046100, Sobic.003G428900, Sobic.003G176700, Sobic.010G191100, Sobic.002G234700, Sobic.002G212500, Sobic.002G140100, Sobic.003G047900, Sobic.001G501000, Sobic.006G282200, Sobic.006G143200, Sobic.003G388500,
Sobic.002G350200, Sobic.004G279700, Sobic.005G209500, Sobic.010G054700, Sobic.002G172500, Sobic.009G055200, Sobic.001G002650, Sobic.004G071700, Sobic.002G242700, Sobic.005G007800, Sobic.001G368000, Sobic.003G123000, Sobic.004G289400, Sobic.007G157550, Sobic.001G050500, Sobic.003G179100, Sobic.004G164500, Sobic.002G114150, Sobic.008G103250, Sobic.004G139000, Sobic.001G261488, Sobic.008G127250, Sobic.005G073700, Sobic.001G479600, Sobic.001G434600,
Sobic.007G072100, Sobic.003G122300, Sobic.005G218400, Sobic.010G268400, Sobic.003G339600, Sobic.002G260900, Sobic.001G369300, Sobic.009G238300, Sobic.003G153300, Sobic.005G098200, Sobic.003G269200, Sobic.004G098650, Sobic.004G068800, Sobic.008G144701, Sobic.002G045100, Sobic.002G168750, Sobic.003G023500, Sobic.004G207900, Sobic.003G008500, Sobic.001G173300, Sobic.K009300, Sobic.003G348000, Sobic.003G175100, Sobic.002G423300, Sobic.008G179000,
Sobic.007G180900
